Pathway: DNA replication - Oenococcus sicerae
KEGG pathway osi03030
Organism: Oenococcus sicerae (Prokaryotes > Bacteria > Bacilli > Oenococcus)
Projected from a reference pathway through KEGG orthologs, so not all of it need apply to this organism.
Only part of this genome's gene assignments is listed here.
Class: Genetic Information Processing > Replication and repair

A complex network of interacting proteins and enzymes is required for DNA replication. Generally, DNA replication follows a multistep enzymatic pathway. At the DNA replication fork, a DNA helicase (DnaB or MCM complex) precedes the DNA synthetic machinery and unwinds the duplex parental DNA in cooperation with the SSB or RPA. On the leading strand, replication occurs continuously in a 5 to 3 direction, whereas on the lagging strand, DNA replication occurs discontinuously by synthesis and joining of short Okazaki fragments. In prokaryotes, the leading strand replication apparatus consists of a DNA polymerase (pol III core), a sliding clamp (beta), and a clamp loader (gamma delta complex). The DNA primase (DnaG) is needed to form RNA primers. Normally, during replication of the lagging-strand DNA template, an RNA primer is removed either by an RNase H or by the 5 to 3 exonuclease activity of DNA pol I, and the DNA ligase joins the Okazaki fragments. In eukaryotes, three DNA polymerases (alpha, delta, and epsilon) have been identified. DNA primase forms a permanent complex with DNA polymerase alpha. PCNA and RFC function as a clamp and a clamp loader. FEN 1 and RNase H1 remove the RNA from the Okazaki fragments and DNA ligase I joins the DNA.

## Genes
  ligA (DLJ48_04875): DNA ligase (NAD+) [K01972; EC 6.5.1.2]
  dnaG (DLJ48_07815): DNA primase [K02316; EC 2.7.7.101]
  polA (DLJ48_06015): DNA polymerase I [K02335; EC 2.7.7.7]
  dnaN (DLJ48_03540): DNA polymerase III subunit beta [K02338; EC 2.7.7.7]
  holA (DLJ48_07650): DNA polymerase III subunit delta [K02340; EC 2.7.7.7]
  dnaX (DLJ48_01230): DNA polymerase III subunit gamma/tau [K02343; EC 2.7.7.7]
  ssb (DLJ48_03495): single-strand DNA-binding protein [K03111]
  ssb (DLJ48_06730): single-strand DNA-binding protein [K03111]
